Cytoskeleton organisation > microtubular network > Kinesin microtubule-based motor protein activities > motor protein (Kinesin-14)
Quercus lobata, MapMan bin assignment (PLAZA 5.0)

Identifier: 20.1.3.12
Parent bin: Cytoskeleton organisation > microtubular network > Kinesin microtubule-based motor protein activities

Genes assigned to this bin (20):
KP1 LOC115955667 LOC115957622 LOC115959563 LOC115972801 LOC115976870 LOC115981612 LOC115981929 LOC115982757 LOC115986859 LOC115992106 LOC115995421 QL03p000149 QL05p062269 QL06p035637 QL07p001610 QL10p025322 QL12p028601 QL12p032934 ZWI
